GMP biosynthesis in Virgibacillus indicus

Class: Purine metabolism. Proteins placed by automatic annotation (unreviewed entries).

Sub-pathway: GMP from XMP (L-Gln route)
Step 1 of 1: GMP synthase (glutamine-hydrolyzing) (EC 6.3.5.2). Genes: guaA (CIL03_14945, A0A265N6P7)
  XMP + L-glutamine + ATP + H2O = GMP + L-glutamate + AMP + diphosphate + 2 H(+) [RHEA:11680]
